Protein translocation > nucleus > nucleocytoplasmic transport > nuclear pore complex (NPC) > outer ring > scaffold nucleoporin (ELYS)
Asparagus officinalis, MapMan bin assignment (PLAZA 5.0)

Identifier: 23.5.1.1.1.10
Parent bin: Protein translocation > nucleus > nucleocytoplasmic transport > nuclear pore complex (NPC) > outer ring

Genes assigned to this bin (1):
- evm.TU.AsparagusV1_04.2010.V1.1
